# tmem67
Organism: Danio rerio

Ligands in cell-cell communication lists:
- wnt5a: listed by ConnectomeDB2025; inferred from the human pair; PMID 26035863